A KEGG organism pathway
Organism: Propithecus coquereli (Coquerel's sifaka) (Eukaryotes > Animals > Mammals > Primates)
Projected from a reference pathway through KEGG orthologs, so not all of it need apply to this organism.

Interactions and regulation (reference wiring, genes placed by orthology)
* CD80/CD86 activates CD28 and CTLA4.
* VEGFA activates FLT1.
* ANGPT1 binds TEK.
* 105810148 [MHC2] group (105810148 [MHC2], 105817835 [MHC2], 105817913 [MHC2], 105824372 [MHC2], 105824381 [MHC2], 105824383 [MHC2], 105824384 [MHC2], 105824385 [MHC2], 105824386 [MHC2], 105824388 [MHC2], 105824389 [MHC2]) activates 105814175 [TRAV].
* ITGAL/ITGB2 binds ICAM1.
* TLR2/TLR4 indirectly activates JUN/FOS.
* TNFSF11 activates TNFRSF11A.

Genes
* CTSV (105816430): cathepsin L2 [K01365; EC 3.4.22.15]
* CTSL (105822404): cathepsin L1 [K01365; EC 3.4.22.15]
* CTSK (105821962): cathepsin K [K01371; EC 3.4.22.38]
* MMP1 (105822159): interstitial collagenase [K01388; EC 3.4.24.7]
* 105822157: stromelysin-2-like [K01394; EC 3.4.24.17]
* 105822245: stromelysin-1-like [K01394; EC 3.4.24.17]
* ATP6V1H (105824057): V-type proton ATPase subunit H [K02144]
* ATP6V1A (105816757): V-type proton ATPase catalytic subunit A [K02145; EC 7.1.2.2]
* ATP6V0D2 (105809748): V-type proton ATPase subunit d 2 [K02146]
* ATP6V0D1 (105823367): V-type proton ATPase subunit d 1 [K02146]
* ATP6V1B1 (105812065): V-type proton ATPase subunit B, kidney isoform [K02147]
* ATP6V1B2 (105825211): V-type proton ATPase subunit B, brain isoform [K02147]
* ATP6V1C1 (105809778): V-type proton ATPase subunit C 1 [K02148]
* ATP6V1C2 (105814028): V-type proton ATPase subunit C 2 isoform X1 [K02148]
* ATP6V1D (105819857): V-type proton ATPase subunit D [K02149]
* ATP6V1E1 (105815801): V-type proton ATPase subunit E 1 [K02150]
* ATP6V1E2 (105817973): V-type proton ATPase subunit E 2 [K02150]
* ATP6V1F (105826755): V-type proton ATPase subunit F [K02151]
* ATP6V1G1 (105807737): V-type proton ATPase subunit G 1 [K02152]
* ATP6V1G3 (105815320): V-type proton ATPase subunit G 3 [K02152]
* ATP6V1G2 (105817908): V-type proton ATPase subunit G 2 isoform X1 [K02152]
* 105823861: V-type H+-transporting ATPase subunit G [K02152]
* ATP6V0E1 (105814658): V-type proton ATPase subunit e 1 [K02153]
* ATP6V0E2 (105824615): V-type proton ATPase subunit e 2 [K02153]
* ATP6V0A4 (105809009): V-type proton ATPase 116 kDa subunit a isoform 4 [K02154]
* ATP6V0A1 (105820210): V-type proton ATPase 116 kDa subunit a isoform 1 [K02154]
* ATP6V0A2 (105825687): V-type proton ATPase 116 kDa subunit a isoform 2 [K02154]
* TCIRG1 (105827412): V-type proton ATPase 116 kDa subunit a isoform 3 isoform X1 [K02154]
* ATP6V0C (105813115): V-type proton ATPase 16 kDa proteolipid subunit [K02155]
* TNF (105817905): tumor necrosis factor isoform X1 [K03156]
* LTB (105817904): lymphotoxin-beta isoform X1 [K03157]
* ATP6V0B (105814097): V-type proton ATPase 21 kDa proteolipid subunit [K03661]
* ATP6AP1 (105824521): V-type proton ATPase subunit S1 [K03662]
* FOS (105819831): proto-oncogene c-Fos [K04379]
* IL1A (105820319): interleukin-1 alpha [K04383]
* JUN (105806347): transcription factor AP-1 [K04448]
* IL1B (105820326): interleukin-1 beta [K04519]
* IFNG (105808396): interferon gamma [K04687]
* FLT1 (105808489): vascular endothelial growth factor receptor 1 [K05096; EC 2.7.10.1]
* TEK (105812103): angiopoietin-1 receptor [K05121; EC 2.7.10.1]
* TNFRSF11A (105811140): tumor necrosis factor receptor superfamily member 11A [K05147]
* PTH (105818299): parathyroid hormone [K05261]
* IL6 (105822445): interleukin-6 [K05405]
* 105813852: C-C motif chemokine 3 [K05408]
* 105813862: C-C motif chemokine 3 [K05408]
* CD80 (105806381): T-lymphocyte activation antigen CD80 [K05412]
* CD86 (105806444): T-lymphocyte activation antigen CD86 [K05413]
* IL11 (105809387): interleukin-11 [K05417]
* IL23A (105817087): interleukin-23 subunit alpha [K05426]
* CSF2 (105821018): granulocyte-macrophage colony-stimulating factor [K05427]
* VEGFA (105807498): vascular endothelial growth factor A [K05448]
* CSF1 (105825541): macrophage colony-stimulating factor 1 isoform X1 [K05453]
* ANGPT1 (105811166): angiopoietin-1 [K05465]
* TNFSF11 (105813945): tumor necrosis factor ligand superfamily member 11 [K05473]
* TNFSF13 (105819480): tumor necrosis factor ligand superfamily member 13 isoform X1 [K05475]
* TNFSF13B (105805109): tumor necrosis factor ligand superfamily member 13B [K05476]
* IL17A (105813796): interleukin-17A [K05489]
* 105822828: C-X-C motif chemokine 5/6 [K05506]
* ITGAL (105823192): integrin alpha-L isoform X1 [K05718]
* ITGB2 (105817083): LOW QUALITY PROTEIN: integrin beta-2 [K06464]
* CD28 (105819099): T-cell-specific surface glycoprotein CD28 isoform X1 [K06470]
* ICAM1 (105807825): intercellular adhesion molecule 1 [K06490]
* CTLA4 (105819124): cytotoxic T-lymphocyte protein 4 isoform X1 [K06538]
* 105810148: HLA class II histocompatibility antigen, DQ alpha 2 chain-like [K06752]
* 105817835: HLA class II histocompatibility antigen, DRB1-4 beta chain-like [K06752]
* 105817913: mamu class II histocompatibility antigen, DR alpha chain [K06752]
* 105824372: H-2 class II histocompatibility antigen, I-E beta chain-like [K06752]
* 105824381: HLA class II histocompatibility antigen, DO beta chain [K06752]
* 105824383: HLA class II histocompatibility antigen, DQ beta 1 chain-like [K06752]
* 105824384: HLA class II histocompatibility antigen, DP beta 1 chain-like [K06752]
* 105824385: HLA class II histocompatibility antigen, DP alpha 1 chain [K06752]
* 105824386: HLA class II histocompatibility antigen, DM alpha chain [K06752]
* 105824388: HLA class II histocompatibility antigen, DM beta chain [K06752]
* 105824389: HLA class II histocompatibility antigen, DO alpha chain [K06752]
* 105822769: immunoglobulin heavy chain [K06856]
* 105825941: immunoglobulin heavy chain [K06856]
* CXCL8 (105822820): interleukin-8 [K10030]
* CXCL12 (105818048): stromal cell-derived factor 1 isoform X1 [K10031]
* TLR2 (105811134): toll-like receptor 2 [K10159]
* TLR4 (105826455): toll-like receptor 4 [K10160]
* 105814175: T cell receptor alpha chain V region [K10784]
* CCL5 (105813849): C-C motif chemokine 5 [K12499]
* TGFB1 (105820566): transforming growth factor beta-1 isoform X1 [K13375]
* TGFB2 (105826908): transforming growth factor beta-2 isoform X1 [K13376]
* TGFB3 (105819930): transforming growth factor beta-3 isoform X1 [K13377]
* ACP5 (105807836): tartrate-resistant acid phosphatase type 5 [K14379; EC 3.1.3.2]
* 105813535: C-C motif chemokine 2 [K14624]
* CCL20 (105808769): C-C motif chemokine 20 isoform X1 [K14625]

This pathway is Rheumatoid arthritis - Propithecus coquereli (Coquerel's sifaka).
KEGG pathway pcoq05323
Class: Human Diseases > Immune disease
